Phosphatidylglycerol biosynthesis in Pisolithus tinctorius Marx 270

Class: Phospholipid metabolism. Proteins placed by automatic annotation (unreviewed entries).

Sub-pathway: phosphatidylglycerol from CDP-diacylglycerol
Step 1 of 2: CDP-diacylglycerol--glycerol-3-phosphate 1-phosphatidyltransferase (EC 2.7.8.5). Genes: M404DRAFT_993133 (A0A0C3PW78)
  a CDP-1,2-diacyl-sn-glycerol + sn-glycerol 3-phosphate = a 1,2-diacyl-sn-glycero-3-phospho-(1'-sn-glycero-3'-phosphate) + CMP + H(+) [RHEA:12593]
